# Bacterial secretion system - Duffyella gerundensis
KEGG pathway ege03070
Organism: Duffyella gerundensis (Prokaryotes > Bacteria > Enterobacteria > Duffyella)
Derived from the reference map by orthology, which does not show that the pathway is active here.
Class: Environmental Information Processing > Membrane transport

[Genes]
- tolC (EM595_0539): Outer membrane protein tolC precursor [K12340]
- secD (EM595_0947): Protein-export membrane protein secD [K03072]
- secF (EM595_0948): Protein-export membrane protein secF [K03074]
- secE (EM595_3256): Preprotein translocase subunit secE [K03073]
- secG (EM595_0501): Protein-export membrane protein secG [K03075]
- secY (EM595_0389): Preprotein translocase subunit secY [K03076]
- yajC (EM595_0946): UPF0092 membrane protein [K03210]
- yidC (EM595_3442): Inner membrane protein yidC [K03217]
- secA (EM595_0732): Preprotein translocase subunit secA [K03070; EC 7.4.2.8]
- secM (EM595_0731): Secretion monitor [K13301]
- ftsY (EM595_0265): Signal recognition particle receptor FtsY [K03110]
- secB (EM595_0088): Protein-export protein secB [K03071]
- ffh (EM595_2780): Signal recognition 54 kDa protein (SRP54) [K03106; EC 3.6.5.4]
- tatA (EM595_3291): Sec-independent protein translocase tatA/E-like protein [K03116]
- tatB (EM595_3290): Sec-independent protein translocase protein TatB [K03117]
- tatC (EM595_3289): Sec-independent protein translocase protein tatC [K03118]
- EM595_1055: putative membrane protein [K03425]
- EM595_1571: type IV secretion protein Rhs [K11904]
- EM595_1568: type VI secretion system effector [K11903]
- EM595_1590: hypothetical protein [K11906]
- EM595_1586: type VI secretion protein VasK [K11891]
- EM595_1619: putative type VI secretion system, core protein [K11891]
- EM595_1566: membrane protein [K11892]
- EM595_1620: membrane protein [K11892]
- EM595_1570: ATPase [K11907]
